L-phenylalanine biosynthesis in Psychromicrobium silvestre

Class: Amino-acid biosynthesis. Proteins placed by automatic annotation (unreviewed entries).

Sub-pathway: phenylpyruvate from prephenate
Step 1 of 1: prephenate dehydratase (EC 4.2.1.51). Genes: pheA (FHU41_002295, A0A7Y9LV08)
  prephenate + H(+) = 3-phenylpyruvate + CO2 + H2O [RHEA:21648]
